Fatty acid beta-oxidation in Absidia glauca

Class: Lipid metabolism. Proteins placed by automatic annotation (unreviewed entries).

Member: enoyl-CoA hydratase 2 (EC 4.2.1.119); (3R)-hydroxyacyl-CoA dehydrogenase (EC 1.1.1.n12). Genes: ABSGL_13721.1 scaffold 14267 (A0A163KHQ6)
  a (3R)-3-hydroxyacyl-CoA = a (2E)-enoyl-CoA + H2O [RHEA:26526]
  a (3R)-3-hydroxyacyl-CoA + NAD(+) = a 3-oxoacyl-CoA + NADH + H(+) [RHEA:32711]
Other members. Genes: ABSGL_13893.1 scaffold 14340 (A0A163MSN0), ABSGL_10032.1 scaffold 11786 (A0A163TEV7)
